Target: VIPAS39
Organism: Homo sapiens
Evidence: text mining, prediction, high-throughput screens or automatic expansion of pathway diagrams; not curated as such by hand
Identifier: Q9H9C1
Protein name: Spermatogenesis-defective protein 39 homolog

Text-mined or predicted regulation:
CSNK1E (Casein kinase I isoform epsilon) acts on VIPAS39 [NetworKIN; PMID 17570479]
FYN (Tyrosine-protein kinase Fyn) acts on VIPAS39 [NetworKIN; PMID 17570479]
Transcription factors without a cited paper, each regulates transcription of VIPAS39: EGR1, ETS1, GATA3, TFAP2C [PAZAR, DoRothEA confidence D]; SIX5 [ENCODE-proximal]; THAP11 [ReMap, DoRothEA confidence D]
Phosphorylation at Tyr11 by FYN [KEA; PMID 17570479]
Phosphorylation at Thr21 by CSNK1E [KEA; PMID 17570479]